A KEGG organism pathway
Organism: Amycolatopsis sp. YIM 10 (Prokaryotes > Bacteria > Actinomycetota > Amycolatopsis)
The steps and any description are KEGG's general ones. This genome's genes are matched to them by orthology.

Genes
* dnaN (YIM_00015): DNA polymerase III subunit beta [K02338; EC 2.7.7.7]
* dnaX1 (YIM_01940): DNA polymerase III subunit tau [K02343; EC 2.7.7.7]
* dnaX2 (YIM_02440): DNA polymerase III subunit tau [K02341; EC 2.7.7.7]
* YIM_05255: exodeoxyribonuclease VII small subunit [K03602; EC 3.1.11.6]
* xseA (YIM_05265): Exodeoxyribonuclease 7 large subunit [K03601; EC 3.1.11.6]
* uvrD1 (YIM_06670): ATP-dependent DNA helicase UvrD2 [K03657; EC 5.6.2.4]
* ligA1 (YIM_09575): DNA ligase [K01972; EC 6.5.1.2]
* dnaE1 (YIM_12125): DNA polymerase III subunit alpha [K02337; EC 2.7.7.7]
* polC (YIM_12370): DNA polymerase III PolC-type [K02342; EC 2.7.7.7]
* ligA2 (YIM_21010): DNA ligase [K01972; EC 6.5.1.2]
* YIM_27090: hypothetical protein [K02342; EC 2.7.7.7]
* yjcD2 (YIM_37090): Putative ATP-dependent DNA helicase YjcD [K03657; EC 5.6.2.4]
* YIM_38480: hypothetical protein [K02340; EC 2.7.7.7]
* ssb1 (YIM_39120): Single-stranded DNA-binding protein [K03111]
* dnaE3 (YIM_41435): DNA polymerase III subunit alpha [K02337; EC 2.7.7.7]
* pcrA (YIM_42095): ATP-dependent DNA helicase PcrA [K03657; EC 5.6.2.4]
* uvrD2 (YIM_43640): ATP-dependent DNA helicase UvrD1 [K03657; EC 5.6.2.4]
* ssb2 (YIM_47920): Single-stranded DNA-binding protein [K03111]

This pathway is Mismatch repair - Amycolatopsis sp. YIM 10.
KEGG pathway amyy03430
Class: Genetic Information Processing > Replication and repair

DNA mismatch repair (MMR) is a highly conserved biological pathway that plays a key role in maintaining genomic stability. MMR corrects DNA mismatches generated during DNA replication, thereby preventing mutations from becoming permanent in dividing cells. MMR also suppresses homologous recombination and was recently shown to play a role in DNA damage signaling. Defects in MMR are associated with genome-wide instability, predisposition to certain types of cancer including HNPCC, resistance to certain chemotherapeutic agents, and abnormalities in meiosis and sterility in mammalian systems. The Escherichia coli MMR pathway has been extensively studied and is well characterized. In E. coli, the mismatch-activated MutS-MutL-ATP complex licenses MutH to incise the nearest unmethylated GATC sequence. UvrD and an exonuclease generate a gap. This gap is filled by pol III and DNA ligase. The GATC sites are then methylated by Dam. Several human MMR proteins have been identified based on their homology to E. coli MMR proteins. These include human homologs of MutS and MutL. Although E. coli MutS and MutL proteins are homodimers, human MutS and MutL homologs are heterodimers. The role of hemimethylated dGATC sites as a signal for strand discrimination is not conserved from E. coli to human. Human MMR is presumed to be nick-directed in vivo, and is thought to discriminate daughter and template strands using a strand-specific nick.
